Malonyl-CoA biosynthesis in Sporosarcina ureilytica

Class: Lipid metabolism. Proteins placed by automatic annotation (unreviewed entries).

Sub-pathway: malonyl-CoA from acetyl-CoA
Step 1 of 1: acetyl-CoA carboxytransferase (EC 2.1.3.15). Genes: accD (BI350_06540, A0A1D8JEU4), accA (BI350_06545, A0A1D8JEU9)
  N(6)-carboxybiotinyl-L-lysyl-[protein] + acetyl-CoA = N(6)-biotinyl-L-lysyl-[protein] + malonyl-CoA [RHEA:54728]
